Affected pathways in Duchenne muscular dystrophy
Mus musculus pathway, WikiPathways WP5356
This pathway was inferred from Homo sapiens pathway WP5356.gpml (WP5356_r139788) with a 93.0% conversion rate.
Classified as: inflammatory macrophage; muscular disease pathway; muscular disease; alternatively activated macrophage; Duchenne muscular dystrophy; muscle cell; disease pathway; macrophage; altered calcium/calcium-mediated signaling pathway; mesenchymal stem cell

DMD (Duchenne Muscular Dystrophy) is a genetic disorder that primarily affects muscles in the body, causing progressive muscle weakness and wasting. It is caused by mutations in the DMD gene, which results in a deficiency or absence of the protein dystrophin, leading to muscle degeneration.

DMD is characterized by abnormal calcium levels resulting from dysfunction in the muscle cell membrane. This leads to the uncontrolled opening of the mitochondrial permeability transition pore (mPTP) which inhibits ATP synthesis and thus, drives the cell into apoptosis. This influx activates a cascade of harmful events, including increased production of reactive oxygen species (ROS) and activation of proteases that can damage the cell structure of muscle fibers. 
The lack of the dystrophin protein affects essential components for muscle contraction namely the Disassembled Dystrophin-associated glycoprotein complex (DAPC) which disturbs the normal contraction-relaxation process of the muscle in DMD. Sustained contractions occur due to the high calcium influx causing muscle stiffness and fibrosis, which are known characteristics of DMD. 

Indeed, fibrosis is commonly stimulated in dystrophic muscle cells as a result of the upregulation of several pro-fibrotic transcription factors such as SERPINE1, SCX and GL1. Hence, excessive amounts of collagen and fibronectin are produced, enhancing fibrosis. 

All these events cause chronic inflammation in the muscle cell, attracting pro-inflammatory cytokines, chemokines and other inflammatory mediators. The chronic inflammation in DMD can further perpetuate muscle degeneration, fibrosis, and impaired muscle function.

Acknowledgments: Bria Jackson, Amaia Alvarez van Schie, Otto Rämö, Tuneille Adelaar

Steps of the pathway (the order is not curated; it follows the arrows of the diagram):
1. Dmd => Dmd (catalysed by Dmd)
2. Dmd -| Dtna:Sntb1:Sgca:Sspn:Dmd:Dag1 complex (PMID 12787784)
3. Dmd stimulates Saraf
4. Dmd stimulates Membrane tear
5. Dmd stimulates SLN
6. Dtna:Sntb1:Sgca:Sspn:Dmd:Dag1 complex binds Saraf
7. Dtna:Sntb1:Sgca:Sspn:Dmd:Dag1 complex stimulates Ca²⁺ (PMID 11917091)
8. Saraf stimulates Ca²⁺
9. Ca²⁺ stimulates Atp2a1
10. Atp2a1 -> Ca²⁺
11. Ca²⁺ stimulates Pla2g2a
12. Ca²⁺ stimulates Cybb
13. Ca²⁺ stimulates Capn3
14. Ca²⁺ stimulates (Mcu, Mcub)
15. Ca²⁺ modifies VDAC1:Tomm20:Sigmar1 complex
16. Pla2g2a stimulates [Digestion of cell membrane] (Digestion of cell membrane)
17. [Digestion of cell membrane] stimulates [Inflammatory pathways]
18. [Inflammatory pathways] -| [Muscular regeneration]
19. [Inflammatory pathways] stimulates [Autophagy]
20. [Muscular regeneration] stimulates [Fibrosis]
21. [Fibrosis] stimulates Muscle stiffness
22. [Autophagy] stimulates DAMPs
23. DAMPs stimulates cell
24. cell stimulates Il10
25. cell stimulates Tgfb1
26. Tgfb1 stimulates (Il1a, Il6, Tnf)
27. Tgfb1 -| Nos2
28. (Il1a, Il6, Tnf) stimulates Nos2
29. Nos2 binds L-Arginine
30. L-Arginine => NO
31. NO stimulates [Oxidative stress]
32. [Oxidative stress] stimulates [Necrosis]
33. [Oxidative stress] stimulates [Inflammatory pathways]
34. [Inflammatory pathways] stimulates [Fibrosis]
35. [Inflammatory pathways] stimulates Fibro-adipogenic progenitors
36. Fibro-adipogenic progenitors stimulates [Fibroblast differentiation]
37. [Fibroblast differentiation] stimulates [Fibrosis]
38. cell stimulates (Il1a, Il6, Tnf)
39. Cybb stimulates [Apoptosis]
40. [Apoptosis] stimulates Loss of mitochondria
41. [Apoptosis] stimulates DAMPs
42. Loss of mitochondria -| ATP
43. ATP stimulates [Necrosis]
44. [Necrosis] stimulates [Inflammatory pathways]
45. Capn3 stimulates [Proteasome degradation]
46. (Mcu, Mcub) stimulates [Ca²⁺]mito [mitochondria]
47. [Ca²⁺]mito [mitochondria] stimulates Casp9 [mitochondria]
48. [Ca²⁺]mito [mitochondria] -| [Unfolded protein response]
49. [Ca²⁺]mito [mitochondria] stimulates Ppif:VDAC1:Slc25a5 complex
50. Casp9 [mitochondria] stimulates [Apoptosis]
51. [Unfolded protein response] stimulates [Apoptosis]
52. Ppif:VDAC1:Slc25a5 complex -| ATP
53. Ppif:VDAC1:Slc25a5 complex => ROS
54. ROS stimulates [Oxidative stress]
55. ROS stimulates Lactate
56. [Oxidative stress] stimulates Nfkb1
57. Nfkb1 stimulates [Inflammatory pathway]
58. [Inflammatory pathway] stimulates (Prg3, Gp2)
59. [Inflammatory pathway] stimulates [Inflammatory response]
60. (Prg3, Gp2) stimulates [Fibrosis]
61. Lactate stimulates ROS (PMID 31506428)
62. VDAC1:Tomm20:Sigmar1 complex stimulates [Ca²⁺]mito [mitochondria]
63. VDAC1:Tomm20:Sigmar1 complex stimulates ROS [mitochondria]
64. VDAC1:Tomm20:Sigmar1 complex -| Hspa9 [mitochondria]
65. ROS [mitochondria] stimulates Ppif:VDAC1:Slc25a5 complex
66. Hspa9 [mitochondria] stimulates Ppif:VDAC1:Slc25a5 complex
67. Ca²⁺ modifies Tnni1
68. Tnni1 stimulates [Muscle contraction]
69. [Muscle contraction] stimulates Sustained muscle contraction
70. Sustained muscle contraction stimulates [Necrosis]
71. Sustained muscle contraction stimulates Muscle stiffness
72. Sustained muscle contraction stimulates [Inflammatory pathways]
73. Membrane tear => Loss of membrane integrity
74. Membrane tear stimulates Ca²⁺
75. Loss of membrane integrity -| [mTOR]
76. [mTOR] stimulates [Muscular regeneration]
77. SLN -| Atp2a1
78. Ca²⁺ stimulates Pla2g4a
79. Ca²⁺ stimulates Capn3 (PMID 27621596, 26088163, 33897454)
80. Pla2g4a catalyses ROS
81. Pla2g4a stimulates [Phospholipid membrane digestion]
82. ROS stimulates [Autophagy]
83. [Phospholipid membrane digestion] stimulates Prostaglandins
84. [Phospholipid membrane digestion] stimulates Leukotrienes
85. [Phospholipid membrane digestion] stimulates Platelet-activating factor
86. Prostaglandins stimulates [Inflammatory pathways]
87. Leukotrienes stimulates [Inflammatory pathways]
88. Platelet-activating factor stimulates [Inflammatory pathways]
89. Capn3 stimulates [SOCE]
90. Capn3 -| Nfkbia (PMID 27621596)
91. Nfkbia -| Nfkb1 (PMID 27621596)
92. Nfkb1 stimulates [Inflammatory pathways] (PMID 27621596)
93. Stim1 stimulates Saraf
94. Stim1 stimulates Orai1
95. Orai1 stimulates Saraf
96. Tnf stimulates Nfkb1
97. Il6 stimulates Nfkb1
98. (Casq1, Trdn) binds Ca²⁺
99. (Casq1, Trdn) binds Ryr1
100. Ca²⁺ modifies (Itpr2, Itpr3, Itpr1)
101. (Itpr2, Itpr3, Itpr1) => [Ca²⁺]mito [mitochondria]
102. (Itpr2, Itpr3, Itpr1) -> Ca²⁺
103. (Itpr2, Itpr3, Itpr1) -| [Mitophagy]
104. (Itpr2, Itpr3, Itpr1) stimulates Ppif:VDAC1:Slc25a5 complex
105. Ca²⁺ stimulates CAMK2D
106. CAMK2D stimulates (Prkaa1, Prkaa2)
107. (Prkaa1, Prkaa2) -| [Muscular regeneration]
108. [Mitophagy] stimulates [Inflammatory pathway] (PMID 34357020)
109. (Cl⁻, H₂O₂) => HOCl (catalysed by Mpo [vesicle])
110. HOCl -> HOCl
111. HOCl stimulates [Oxidative stress]
112. Dmd stimulates Fkbp1a
113. Fkbp1a -| Ryr1
114. [Parkin pathway] stimulates [Mitophagy]
115. (Cacna1f, Cacna1s, Cacnb2, Cacnb1, Cacna2d1, Cacng1) stimulates Ryr1
116. Ang 2 stimulates ROS
117. Ang 2 stimulates Agtr1a
118. Agtr1a stimulates (Smad2, Smad3)
119. Agtr1a stimulates Nox4
120. Agtr1a stimulates [RAS-MAPK pathway]
121. (Smad2, Smad3) stimulates Smad4:Smad2:Smad3 complex
122. (Smad2, Smad3) stimulates [RAS-MAPK pathway]
123. Smad4:Smad2:Smad3 complex stimulates Fibro-adipogenic progenitors (PMID 31865646)
124. Smad4:Smad2:Smad3 complex stimulates Serpine1 [nucleus]
125. Smad4:Smad2:Smad3 complex stimulates Scx [nucleus]
126. Serpine1 [nucleus] -| Plau [nucleus]
127. Serpine1 [nucleus] stimulates (Fibronectin, Collagen)
128. Plau [nucleus] -| [Fibrosis]
129. (Fibronectin, Collagen) stimulates [Fibrosis]
130. Scx [nucleus] stimulates (Fibronectin, Collagen)
131. [RAS-MAPK pathway] stimulates (Mmp2, Mmp9)
132. (Mmp2, Mmp9) stimulates (Fibronectin, Collagen)
133. Nox4 stimulates ROS
134. ROS stimulates Tgfb1 (PMID 36278481)
135. Tgfb1 stimulates (Il6, Il1b, Tnf)
136. Tgfb1 stimulates Tgfbr2:Tgfbr1 complex
137. Tgfb1 -| [Inflammatory response]
138. Tgfb1 stimulates Fibroblast activation
139. Tgfb1 stimulates Ccn2
140. (Il6, Il1b, Tnf) stimulates [Inflammatory pathway]
141. Tgfbr2:Tgfbr1 complex stimulates (Smad2, Smad3)
142. Tgfbr2:Tgfbr1 complex stimulates [RAS-MAPK pathway]
143. Fibroblast activation stimulates (Fibronectin, Collagen)
144. Ccn2 stimulates Fibroblast activation
145. Gli1 [nucleus] stimulates Fibro-adipogenic progenitors
146. Gli1 [nucleus] stimulates (Fibronectin, Collagen)
147. Ca²⁺ => Ca²⁺
148. Ca²⁺ -> Ca²⁺
149. Na⁺ -> Na⁺
150. Spp1 stimulates Tgfb1
151. Fgg:Fgb:FGA complex stimulates Macrophage
152. Macrophage stimulates (Mmp2, Mmp9)
153. Macrophage stimulates Tgfb1

Also drawn, without a connecting line: (Trpc3, Trpc1, Trpc6); Elane [vesicle]; Sodium regulators

Gene products (75): Casp9, Vdac1, Ppif, Itpr2, Ryr1, Itpr3, Cybb, Pla2g2a, Mmp2, Saraf, Tomm20, Gli1, Mcu, Itpr1, Dmd, Prg3, Atp2a1, Gp2, Tnni1, Capn3, Tgfb1, Mcub, Slc25a5, Mmp9, Sigmar1, Spp1, Hspa9, Tgfbr2, Tgfbr1, Smad4, Smad2, Smad3, Serpine1, Scx, Plau, Il6, Il1b, Nox4, Ccn2, Tnf, Agtr1a, Dtna, Sntb1, Sgca, Sspn, Dag1, Stim1, Orai1, Cacna1f, Cacna1s, Cacnb2, Cacnb1, Cacna2d1, Cacng1, Fkbp1a, Sln, Il1a, Il10, Nfkb1, Nfkbia, Pla2g4a, Trpc3, Trpc1, Trpc6, Casq1, Trdn, Camk2d, Prkaa1, Prkaa2, Elane, Nos2, Mpo, Fgg, Fgb, Fga

Small molecules: Lactate, [Ca²⁺]mito, Ca²⁺, ROS, ATP, Fibronectin, Collagen, Ang 2, Platelet-activating factor, Leukotrienes, Prostaglandins, Na⁺, Cl⁻, NO, H₂O₂, HOCl, L-Arginine

Linked pathways: Oxidative stress; Unfolded protein response; Fibroblast differentiation; Necrosis; Fibrosis; Apoptosis; Parkin pathway; Mitophagy; Proteasome degradation; Digestion of cell membrane; Muscle contraction; Inflammatory pathway; Inflammatory response; RAS-MAPK pathway; mTOR; Muscular regeneration; SOCE; Phospholipid membrane digestion; Inflammatory pathways; Autophagy
Diagram labels: Disassembled Dystrophin-associated glycoprotein complex (DAPC); Legend; Conversion; Inefficient myofiber repair; Stimulation; Muscle cell; Impaired muscle contraction; Modification; Inhibition; Catalysis; Inflammatory pathway; Sarcoplasmic reticulum; M2 macrophage; M1 macrophage; MAMs; Mitochondria; Neutrophil; mPTP; Mitochondrial dysfunction; L-type calcium channel (LTCC); Nucleus; Fibrinogen; Fibrosis pathway
Notes on components:
- Casp9: "Caspase 9" originally
- Ppif: "CyP-D" originally
- Pla2g2a: "Phospholipase A2" originally
- Tomm20: "TOM" originally
- Gli1: "GL1" originally
- Tnni1: "Troponin" originally
- Capn3: "Calpain-3" originally
- Sigmar1: "Sig-1R" originally
- Serpine1: Also known as plasminogen activator inhibitor-1 PAI-1
- Plau: Also known as Urokinase-type plasminogen inhibitor (uPA)
- Ang 2: "angiotensin 2 (Ang 2)" Peptide hormone; "Asp-Arg-Val-Tyr-Ile-His-Pro-Phe Angiotensin I is converted to angiotensin II (AII) through removal of two C-terminal residues by the enzyme angiotensin-converting enzyme (ACE), primarily through ACE within the lung (but also present in endothelial cells, kidney epithelial cells, and the brain). Angiotensin II acts on the central nervous system to increase vasopressin production, and also acts on venous and arterial smooth muscle to cause vasoconstriction. Angiotensin II also increases aldosterone secretion; it therefore acts as an endocrine, autocrine/paracrine, and intracrine hormone." Source: "https://en.wikipedia.org/wiki/Angiotensin#Angiotensin_II"
- Il6: In DMD, IL-6 is upregulated due to recurrent activation of the M1 macrophages by DAMPs. When upregulated for prolonged periods of time, the IL-6 will cause chronic inflammation and also reduce the population of the satellite cells that are needed for muscle regeneration.
- Dtna: "Dystrobrevin alpha" originally
- Sntb1: "Syntrophin beta-1" originally
- Sgca: "alpha sarcoglycan" originally
- Sspn: "Sarcospan" originally
- Dmd: "Dystrophin" originally
- Dag1: "Dystroglycan 1" originally
- Cacna1f: Voltage-dependent L-type calcium channel subunit alpha-1F
- Cacna1s: Voltage-dependent L-type calcium channel subunit alpha-1S
- Cacnb2: Voltage-dependent L-type calcium channel subunit beta-2
- Cacnb1: Voltage-dependent L-type calcium channel subunit beta-1. Only isoform 2 is present in skeletal muscles
- Cacna2d1: Voltage-dependent calcium channel subunit alpha-2/delta-1. Only isoform 1 is found in the skeletal muscles
- Cacng1: Voltage-dependent calcium channel subunit gamma-1
- Fkbp1a: "Calstabin-1" originally. Often, there is Ca²⁺ leakage from the RyRs in the SR, but this process is limited by calstabin-1. Calstabin-1 is a protein which has a high affinity for RyR, stimulated by the dystrophin. However, due to DMD mutations and thus reduction of dystrophin, the Calstabin-1 no longer binds with such a high affinity to the RyR, thus not blocking the calcium leakage
- SLN: "Sarcolipin" originally
- Nfkbia: "IκBα" in original source
- Capn3: "Calpain-3" in original source
- Leukotrienes: When leukocytes degrade phospholipid cell membranes, they also break down a type of phospholipid present called arachidonic acid. Break down of this arachidonic acid leads to the release of leukotrines, of which there are a wide variety. It is not yet known which exact leukotrine(s) play a role in the DMD pathophysiology, hence the use of the term "leukotrine" as a whole. Reference: Cuzzo B, Lappin SL. Physiology, Leukotrienes. [Updated 2022 Aug 22]. In: StatPearls [Internet]. Treasure Island (FL): StatPearls Publishing; 2022 Jan-. Available from: https://www.ncbi.nlm.nih.gov/books/NBK526114/
- Prostaglandins: Prostaglandins are released when phospholipid membranes are broken down. Although hundreds of prostaglandins exist which can influence the inflammatory pathways, no specific ones were highlighted with regards to the DMD pathophysiology
- Pla2g4a: "Phospholipase A2" in original source
- ROS: There are three primary reactive oxygen species (ROS) which are prevalent within the mitochondria, including the superoxide anions (O2-), the hydroxyl radicals (OH-) and the hydrogen peroxide (H₂O₂). These three, and possibly more, likely play a role in the DMD pathophysiology, however the exact type of ROS was not mentioned in the papers searched, thus the term ROS is used broadly here
- [Inflammatory pathways]: Although the immune response functions to heal cells and tissues after damage, often when there is chronic inflammation (as is the case in DMD), the immune cells and the cytokines they secrete end up having detrimental effects, such as promoting oxidative stress, autophagy and necrosis.
- Trpc3: Short transient receptor potential channel 3
- Trpc1: Short transient receptor potential channel 1
- Trpc6: Short transient receptor potential channel 6
- Sodium regulators: The increased permeability can also induce Na influx to the cells, allongside Ca influx. THe cells prioritize the efflux of Na, indusing further Ca influx
- Trdn: "Triadin" originally
- CAMK2D: "CaMK2" originally
- Elane: Neutrophil elastase (NE) is a type of serine protease which promotes the formation of neutrophil extracellular traps (NETs), which themselves function to trap invading microbes but also cuase tissue damage as collateral. Although possibly playing a role in the pathophysiology of DMD, it is not yet confirmed if NETs contribute to the muscle damage
- HOCl: Hypochlorous acid (HOCl) is a type of reactive oxygen species which is produced within neutrophils, and can enter the muscle tissue where it promotes oxidative stress
- Nos2: "iNOS" in original source
- Mpo: Myeloperoxidase (MPO) is a potent enzyme which catalyses the production of hypochlorous acid (HOCl) when hydrogen peroxide (H₂O₂) and chloride ions (Cl-) are present within the neutrophil.
Literature for components:
- Lactate: PMID 14617293
- Ryr1: PMID 34884796
- [Fibroblast differentiation]: PMID 31865646
- Cybb: PMID 33897454
- Pla2g2a: PMID 7633184
- Saraf: PMID 23426965
- Gli1: PMID 31865646
- Itpr1: PMID 33569379
- Atp2a1: PMID 33822956
- Tnni1: PMID 21130639
- Dmd: PMID 34681707
- Tgfb1: PMID 34680483, 31108916
- [Muscle contraction]: PMID 21130639
- [Inflammatory pathway]: PMID 24127541
- Spp1: PMID 31108916
- Serpine1: PMID 24877152, 15841310
- Scx: PMID 31108916
- Plau: PMID 24877152
- Ang 2: PMID 24877152
- [RAS-MAPK pathway]: PMID 24877152, 33396334
- Il6: PMID 34680483
- Il1b: PMID 34680483
- Smad2: PMID 24877152
- Smad3: PMID 24877152
- Nox4: PMID 36278481
- Ccn2: PMID 28413459
- Tnf: PMID 34680483
- Agtr1a: PMID 24877152
- Orai1: PMID 26088163, 27621596, 33897454
- [mTOR]: PMID 20826549
- [Muscular regeneration]: PMID 20826549, 34680483
- Dmd: PMID 33897454, NA
- Fkbp1a: PMID 26088163
- SLN: PMID 35044855
- Il1a: PMID 34680483
- Il10: PMID 34680483
- Nfkb1: PMID 27621596
- Nfkbia: PMID 27621596
- [SOCE]: PMID NA, 33897454
- Capn3: PMID 26088163, 27621596, 33897454
- [Phospholipid membrane digestion]: PMID 33897454
- Tgfb1: PMID 34680483
- Pla2g4a: PMID 33897454
- [Inflammatory pathways]: PMID 27621596, 33897454
- [Muscular regeneration]: PMID 34680483
- Nfkb1: PMID 26798425
- Sodium regulators: PMID 33897454
- Na⁺: PMID 33897454
- Ca²⁺: PMID 33897454
- [Fibrosis]: PMID 25103971
- Trdn: PMID 19451205
- CAMK2D: PMID 20826549, 33897454
- [Oxidative stress]: PMID 34680483
- [Necrosis]: PMID 34680483
- NO: PMID 34680483
- Elane: PMID 34680483
- HOCl: PMID 34680483
- Nos2: PMID 34680483
- Mpo: PMID 34680483
References:
- Ismaeel A et al. (2019) Role of Transforming Growth Factor-β in Skeletal Muscle Fibrosis: A Review. Int J Mol Sci. PMID 31108916
- Björn C Knollmann (2009) New roles of calsequestrin and triadin in cardiac muscle . PMID 19451205
- Kharraz Y et al. (2014) Understanding the process of fibrosis in Duchenne muscular dystrophy. Biomed Res Int. PMID 24877152
- Tulangekar A et al. (2021) Inflammation in Duchenne Muscular Dystrophy-Exploring the Role of Neutrophils in Muscle Damage and Regeneration. Biomedicines. PMID 34680483
- Hammers DW (2022) NOX4 inhibition promotes the remodeling of dystrophic muscle. JCI Insight. PMID 36278481
- Burr AR et al. (2015) Genetic evidence in the mouse solidifies the calcium hypothesis of myofiber death in muscular dystrophy. Cell Death Differ. PMID 26088163
- Harisseh R et al. (2013) Involvement of TRPV2 and SOCE in calcium influx disorder in DMD primary human myotubes with a specific contribution of α1-syntrophin and PLC/PKC in SOCE regulation. Am J Physiol Cell Physiol. PMID 23426965
- Mareedu S et al. (2021) Abnormal Calcium Handling in Duchenne Muscular Dystrophy: Mechanisms and Potential Therapies. Front Physiol. PMID 33897454
- Driscoll KE (1994) Macrophage inflammatory proteins: biology and role in pulmonary inflammation. Exp Lung Res. PMID 7882902
- Lacourpaille L et al. (2014) New insights on contraction efficiency in patients with Duchenne muscular dystrophy. J Appl Physiol (1985). PMID 25103971
- Budzinska M et al. (2021) The role of mitochondria in Duchenne muscular dystrophy. J Physiol Pharmacol. PMID 34374652
- Shkrob MA et al. (2012) Pathways Disturbed in Duchenne Muscular Dystrophy Doi: 10.2174/978160805437411201010104. PMID NA
- Shkrob MA et al. (2012) Pathways Disturbed in Duchenne Muscular Dystrophy From Knowledge Networks to Biological Models. PMID NA
- Song Y et al. (2017) Expression levels of TGF-β1 and CTGF are associated with the severity of Duchenne muscular dystrophy. Exp Ther Med. PMID 28413459
- Zabłocka B et al. (2021) Disrupted Calcium Homeostasis in Duchenne Muscular Dystrophy: A Common Mechanism behind Diverse Consequences. Int J Mol Sci. PMID 34681707
- Tauffenberger A et al. (2019) Lactate and pyruvate promote oxidative stress resistance through hormetic ROS signaling. Cell Death Dis. PMID 31506428
- Lugrin J et al. (2014) The role of oxidative stress during inflammatory processes. Biol Chem. PMID 24127541
- Miyatake S et al. (2016) Anti-inflammatory drugs for Duchenne muscular dystrophy: focus on skeletal muscle-releasing factors. Drug Des Devel Ther. PMID 27621596
- Trabold O et al. (2003) Lactate and oxygen constitute a fundamental regulatory mechanism in wound healing. Wound Repair Regen. PMID 14617293
- Rodriguez-Gonzalez M et al. (2020) Role of the Renin-Angiotensin-Aldosterone System in Dystrophin-Deficient Cardiomyopathy. Int J Mol Sci. PMID 33396334
- Shkrob MA et al. (2012) Pathways Disturbed in Duchenne Muscular Dystrophy 10.2174/978160805437411201010104. PMID NA
- Chen X et al. (2009) Role of matrix metalloproteinases in skeletal muscle: migration, differentiation, regeneration and fibrosis. Cell Adh Migr. PMID 19667757
- Blake DJ et al. (2002) Function and genetics of dystrophin and dystrophin-related proteins in muscle. Physiol Rev. PMID 11917091
- Reid AL et al. (2021) The Interplay of Mitophagy and Inflammation in Duchenne Muscular Dystrophy. Life (Basel). PMID 34357020
- Meyer P et al. (2021) Skeletal Ryanodine Receptors Are Involved in Impaired Myogenic Differentiation in Duchenne Muscular Dystrophy Patients. Int J Mol Sci. PMID 34884796
- Choi MH et al. (2016) Oxidative Stress-Mediated Skeletal Muscle Degeneration: Molecules, Mechanisms, and Therapies. Oxid Med Cell Longev. PMID 26798425
- Dubinin MV et al. (2020) Transport of Ca(2+) and Ca(2+)-dependent permeability transition in heart mitochondria in the early stages of Duchenne muscular dystrophy. Biochim Biophys Acta Bioenerg. PMID 32569663
- Harr MW et al. (2010) Apoptosis and autophagy: decoding calcium signals that mediate life or death. Cold Spring Harb Perspect Biol. PMID 20826549
- Nagamine Y et al. (2005) Transcriptional and posttranscriptional regulation of the plasminogen activator system. Thromb Haemost. PMID 15841310
- Nogami K et al. (2021) Pharmacological activation of SERCA ameliorates dystrophic phenotypes in dystrophin-deficient mdx mice. Hum Mol Genet. PMID 33822956
- Kasza KE et al. (2011) Dynamics and regulation of contractile actin-myosin networks in morphogenesis. Curr Opin Cell Biol. PMID 21130639
- Lindahl M et al. (1995) Phospholipase A2 activity in dystrophinopathies. Neuromuscul Disord. PMID 7633184
- Chambers PJ et al. (2022) Role of SERCA and sarcolipin in adaptive muscle remodeling. Am J Physiol Cell Physiol. PMID 35044855
- Klingler W et al. (2012) The role of fibrosis in Duchenne muscular dystrophy. Acta Myol. PMID 23620650
- Dalkilic I et al. (2003) Muscular dystrophies: genes to pathogenesis. Curr Opin Genet Dev. PMID 12787784
- Knollmann BC (2009) New roles of calsequestrin andtriadin in cardiac muscle. J Physiol. PMID 19451205
- Angebault C et al. (2020) Metformin Reverses the Enhanced Myocardial SR/ER-Mitochondria Interaction and Impaired Complex I-Driven Respiration in Dystrophin-Deficient Mice. Front Cell Dev Biol. PMID 33569379
- Moratal C et al. (2019) Control of Muscle Fibro-Adipogenic Progenitors by Myogenic Lineage is Altered in Aging and Duchenne Muscular Dystrophy. Cell Physiol Biochem. PMID 31865646